Organism: Paenibacillus curdlanolyticus YK9. Proteins placed by automatic annotation (unreviewed entries).

Sub-pathway: AMP from ADP
Step 1 of 1: adenylate kinase (EC 2.7.4.3). Genes: adk (PaecuDRAFT_1917, E0I8G4)
  AMP + ATP = 2 ADP [RHEA:12973]

Sub-pathway: AMP from adenine
Step 1 of 1: adenine phosphoribosyltransferase (EC 2.4.2.7). Genes: apt (PaecuDRAFT_3877, E0IDY6)
  AMP + diphosphate = 5-phospho-alpha-D-ribose 1-diphosphate + adenine [RHEA:16609]

Pathway: AMP biosynthesis via salvage pathway (purine metabolism) in Paenibacillus curdlanolyticus YK9.
